One subsystem of 1307443.5 (emmamglass/PATHGENN), a genome-scale metabolic model of Fusobacterium hwasookii ChDC F206: 3 reactions and 5 genes.
The model file names no subsystems; reactions are grouped by the subsystem or pathway that their identifiers have in BiGG, VMH, KEGG or MetaCyc, so a group may be only a fragment of its pathway.
Identifiers like ccv:CCV52592_0433 are KEGG genes, often of other species, which seem to stand in for this genome's matching genes.

1. Fumarate Hydratase, EC 4.2.1.2
   L-Malate <=> Fumarate + H2O  (cytosol)
   Genes: ccv:CCV52592_0433

2. Complex_II, EC 1.3.5.1
   Succinate + Q <=> QH2 + Fumarate  (cytosol)
   Genes: fhw:RN87_01865 or fva:FV113G1_03730 or fmo:C4N19_08500

3. Pyruvic Carboxylase, EC 6.4.1.1
   ATP + Pyruvate + H2CO3 => ADP + Phosphate + Oxaloacetate + H+  (cytosol)
   Genes: wsu:WS0565

Subsystem: Citrate cycle (TCA cycle)